# Vesicle trafficking > post-Golgi trafficking > vesicle tethering > RAB5-RAB7-dependent pathway > RAB5 canonical effector (EREX)

Organism: Chenopodium quinoa
Source: MapMan bin assignment (PLAZA 5.0)

Genes assigned to this bin (5):
AUR62024191 AUR62031534 LOC110698637 AUR62012412 LOC110703226

Identifier: 22.3.4.5.3
Parent bin: Vesicle trafficking > post-Golgi trafficking > vesicle tethering > RAB5-RAB7-dependent pathway
